Proline degradation in Methanobacterium lacus AL-21

Genome GCF_000191585.1 (Euryarchaeota); 1 of 2 orthologous groups present.

- AdhE, Succinate-semialdehyde dehydrogenase (COG1012; EC 1.2.1.16): METBO_RS02115 (WP_013644018.1, 468 aa)
Not found in this genome: PutA (COG0506)
